38290.32 (emmamglass/ProbioticsAndWomensHealth): Peptidoglycan biosynthesis
Organism: Corynebacterium macginleyi
8 reactions and 9 genes.
The model file names no subsystems; reactions are grouped by the subsystem or pathway that their identifiers have in BiGG, VMH, KEGG or MetaCyc, so a group may be only a fragment of its pathway.
Identifiers like ccj:UL81_06075 are KEGG genes, often of other species, which seem to stand in for this genome's matching genes.

1. Undecaprenyl-diphosphate phosphohydrolase (rxn03901_c), EC 3.6.1.27
   Bactoprenyl diphosphate + H2O -> Undecaprenylphosphate + Phosphate + 2 H+  (cytosol)
   Genes: ccj:UL81_06075 or asr:WL1483_2242

2. Udpmurac(Oyl-L-Ala-D-Gamma-Glu-L-Lys-D-Ala-D-Ala):Undecaprenyl-Phosphate Phospho-N-Acetylmuramoyl-Pentapeptide-Transferase (rxn03903_c), EC 2.7.8.13
   UDPMurAc(oyl-L-Ala-D-gamma-Glu-L-Lys-D-Ala-D-Ala) + Undecaprenylphosphate <-> MurAc(oyl-L-Ala-D-gamma-Glu-L-Lys-D-Ala-D-Ala)-diphospho- undecaprenol + UMP  (cytosol)
   Genes: ccj:UL81_07825

3. Udp-N-Acetylmuramoyl-L-Alanyl-Gamma-D-Glutamyl-Meso-2,6-Diaminopimeloyl-D-Alanyl-D-Alanine:Undecaprenyl-Phosphate Phospho-N-Acetylmuramoyl-Pentapeptide-Transferase (rxn03904_c), EC 2.7.8.13
   Undecaprenylphosphate + UDP-N-acetylmuramoyl-L-alanyl-D-glutamyl-6-carboxy-L-lysyl-D-alanyl- D-alanine <-> UMP + Undecaprenyl-diphospho-N-acetylmuramoyl-L-alanyl-D-glutamyl-meso-2-6-diaminopimeloyl-D-alanyl-D-alanine  (cytosol)
   Genes: ccj:UL81_07825

4. Udp-N-Acetyl-D-Glucosamine:Undecaprenyl-Diphospho-N-Acetylmuramoyl-L-Alanyl-Gamma-D-Glutamyl-Meso-2,6-Diaminopimeloyl-D-Alanyl-D-Alanine 4-Beta-N-Acetylglucosaminlytransferase (rxn03408_c), EC 2.4.1.227
   Undecaprenyl-diphospho-N-acetylmuramoyl-L-alanyl-D-glutamyl-meso-2-6-diaminopimeloyl-D-alanyl-D-alanine + UDP-N-acetylglucosamine <-> Undecaprenyl-diphospho-N-acetylmuramoyl--N-acetylglucosamine-L-ala-D-glu-meso-2-6-diaminopimeloyl-D-ala-D-ala + UDP  (cytosol)
   Genes: lxy:O159_16300 or csp:WM42_2282

5. Udp-N-Acetyl-D-Glucosamine:N-Acetyl-Alpha-D-Muramyl(Oyl-L-Ala-Gamma-D-Glu-L-Lys-D-Ala-D-Ala)-Diphosphoundecaprenol 4-Beta-N-Acetylglucosaminlytransferase (rxn03933_c), EC 2.4.1.227
   MurAc(oyl-L-Ala-D-gamma-Glu-L-Lys-D-Ala-D-Ala)-diphospho- undecaprenol + UDP-N-acetylglucosamine <-> Undecaprenyl-diphospho-N-acetylmuramoyl-(N-acetylglucosamine)-L-alanyl-gamma-D-glutamyl-L-lysyl-D-alanyl-D-alanine + UDP  (cytosol)
   Genes: lxy:O159_16300 or csp:WM42_2282

6. Udp-N-Acetylmuramoyl-L-Alanyl-D-Glutamyl-L-Lysine:Alanyl-D-Alanine Ligase (Adp-Forming) (rxn03140_c), EC 6.3.2.10
   UDP-N-acetylmuramoyl-L-alanyl-D-glutamyl-L-lysine + ATP + Ala-Ala <-> UDP-N-acetylmuramoyl-L-alanyl-D-glutamyl-L-lysyl-D-alanyl-D-alanine + ADP + Phosphate + H+  (cytosol)
   Genes: hmo:HM1_1592 or upv:EJN92_15375 or car:cauri_1671 or slac:SKTS_14590

7. UDP-N-acetylmuramoyl-L-alanyl-D-glutamate:L-lysine ligase (rxn02010_c), EC 6.3.2.7
   ATP + L-Lysine + UDP-N-acetylmuramoyl-L-alanyl-D-glutamate -> UDP-N-acetylmuramoyl-L-alanyl-gamma-D-glutamyl-L-lysine + ADP + Phosphate + H+  (cytosol)

8. UDP-N-acetylmuramoyl-L-alanyl-D-glutamyl-L-lysine:alanyl-D-alanine (rxn03141_c), EC 6.3.2.10
   UDP-N-acetylmuramoyl-L-alanyl-gamma-D-glutamyl-L-lysine + ATP + Ala-Ala -> UDPMurAc(oyl-L-Ala-D-gamma-Glu-L-Lys-D-Ala-D-Ala) + ADP + Phosphate + H+  (cytosol)